Organism: Magnetospirillum aberrantis SpK. Proteins placed by automatic annotation (unreviewed entries).

Sub-pathway: acetyl-CoA from acetate
Step 1 of 2: acetate kinase (EC 2.7.2.1). Genes: ackA (G4223_03060, A0A7C9UXJ3)
  acetate + ATP = acetyl phosphate + ADP [RHEA:11352]

Pathway: acetyl-CoA biosynthesis (metabolic intermediate biosynthesis) in Magnetospirillum aberrantis SpK.
